Carbohydrate-active enzymes of one genome, by CAZy family (locus or protein name [GenBank protein]).
Glycoside Hydrolases (GH) in 44 proteins; GlycosylTransferases (GT) in 53 proteins; Polysaccharide Lyases (PL) in 7 proteins; Carbohydrate Esterases (CE) in 2 proteins; Auxiliary Activitys (AA) in 1 proteins; Carbohydrate-Binding Modules (CBM) in 10 proteins

GH1 (1): I9H08_13275 [UQB17954.1]
GH3 (5): I9H08_08730 [UQB22771.1]; I9H08_14655 [UQB18198.1]; I9H08_19645 (BglX) [UQB19128.1]; I9H08_15920 (NagZ) [UQB18437.1]; I9H08_15230 [UQB18308.1]
GH5 (1): I9H08_22870 [UQB19712.1]
GH10 (1): I9H08_22355 [UQB19622.1]
GH13 (4): I9H08_12385 (TreS) [UQB22560.1]; I9H08_12380 [UQB22559.1]; I9H08_14455 [UQB18163.1]; I9H08_13455 (TreS) [UQB17987.1]
GH15 (2): I9H08_14410 [UQB18154.1]; I9H08_11360 [UQB22369.1]
GH17+GT2 (1): I9H08_06595 [UQB21487.1]
GH18+CBM12 (1): I9H08_23640 [UQB19858.1]
GH19 (2): I9H08_22780 [UQB19695.1]; I9H08_24605 [UQB20032.1]
GH23 (4): I9H08_10210 [UQB22146.1]; I9H08_15990 [UQB18451.1]; I9H08_05775 [UQB21339.1]; I9H08_06275 (MltF) [UQB21425.1]
GH23+CBM50+CBM50+CBM50 (1): I9H08_08630 [UQB21858.1]
GH32 (1): I9H08_03510 [UQB20924.1]
GH33 (1): I9H08_17070 [UQB18657.1]
GH39 (1): I9H08_16045 [UQB18462.1]
GH68 (2): I9H08_03485 [UQB20920.1]; I9H08_10425 [UQB22188.1]
GH73 (1): I9H08_16885 (FlgJ) [UQB18623.1]
GH77 (1): I9H08_14450 (MalQ) [UQB18162.1]
GH102 (1): I9H08_04180 [UQB21047.1]
GH103 (2): I9H08_21610 [UQB19483.1]; I9H08_21640 (MltB) [UQB19489.1]
GH128 (1): I9H08_14645 [UQB18197.1]
GH186 (2): I9H08_25290 [UQB20153.1]; I9H08_01505 [UQB20571.1]
GHnc (5): I9H08_03615 [UQB22717.1]; I9H08_26210 [UQB22989.1]; I9H08_07975 [UQB21736.1]; I9H08_07640 (MltG) [UQB21677.1]; I9H08_21635 [UQB19488.1]
GT2 (14): I9H08_14485 [UQB18168.1]; I9H08_10605 [UQB22224.1]; I9H08_13220 (ArnC) [UQB17943.1]; I9H08_15640 [UQB18381.1]; I9H08_04410 [UQB21085.1]; I9H08_15620 [UQB18377.1]; I9H08_04435 [UQB21090.1]; I9H08_05520 [UQB21291.1]; I9H08_05090 (Alg8) [UQB22730.1]; I9H08_16865 [UQB18619.1]; I9H08_01510 (MdoH) [UQB20572.1]; I9H08_01785 [UQB20626.1]; I9H08_25390 [UQB20172.1]; I9H08_04440 [UQB21091.1]
GT2+GT2 (1): I9H08_16870 [UQB18620.1]
GT4 (14): I9H08_04310 [UQB21067.1]; I9H08_15645 [UQB18382.1]; I9H08_16040 [UQB18461.1]; I9H08_04300 [UQB22724.1]; I9H08_13285 [UQB22808.1]; I9H08_02265 [UQB20718.1]; I9H08_04840 [UQB21164.1]; I9H08_04370 [UQB21077.1]; I9H08_04470 [UQB21096.1]; I9H08_15655 [UQB18384.1]; I9H08_16055 [UQB18464.1]; I9H08_15650 [UQB18383.1]; I9H08_16050 [UQB18463.1]; I9H08_02300 [UQB20725.1]
GT4+GT4 (1): I9H08_04400 [UQB21083.1]
GT5 (1): I9H08_14440 (GlgA) [UQB18160.1]
GT9 (2): I9H08_02260 (WaaC) [UQB20717.1]; I9H08_02255 (WaaF) [UQB20716.1]
GT19 (1): I9H08_06715 (LpxB) [UQB21511.1]
GT28 (1): I9H08_20200 (MurG) [UQB19228.1]
GT30 (1): I9H08_02365 (WaaA) [UQB20738.1]
GT32 (1): I9H08_05035 [UQB21202.1]
GT35 (1): I9H08_01490 [UQB20568.1]
GT51 (4): I9H08_03965 (MrcB) [UQB21011.1]; I9H08_23490 (MtgA) [UQB19829.1]; I9H08_21760 (PbpC) [UQB19510.1]; I9H08_01630 [UQB20595.1]
GT73 (1): I9H08_12415 [UQB22566.1]
GT83 (1): I9H08_13235 (ArnT) [UQB17946.1]
GT104 (1): I9H08_17805 (EarP) [UQB18787.1]
GT119 (2): I9H08_20205 (FtsW) [UQB22878.1]; I9H08_21645 (RodA) [UQB22894.1]
GTnc (5): I9H08_18960 [UQB18997.1]; I9H08_17000 [UQB18645.1]; I9H08_04930 [UQB21182.1]; I9H08_12145 [UQB22514.1]; I9H08_02315 [UQB20728.1]
PL1 (2): I9H08_19605 [UQB19121.1]; I9H08_18830 [UQB18972.1]
PL3 (1): I9H08_05750 [UQB21334.1]
PL5 (1): I9H08_05060 [UQB21207.1]
PL7 (2): I9H08_02195 [UQB20704.1]; I9H08_16390 [UQB18528.1]
PL9 (1): I9H08_04040 [UQB21020.1]
CE4 (1): I9H08_08875 (PuuE) [UQB21903.1]
CE11 (1): I9H08_20170 [UQB19223.1]
AA10 (1): I9H08_13675 [UQB18025.1]
CBM48+GH13 (3): I9H08_14445 (TreZ) [UQB18161.1]; I9H08_14465 (GlgX) [UQB22827.1]; I9H08_12390 (GlgB) [UQB22561.1]
CBM50 (4): I9H08_25815 [UQB20247.1]; I9H08_24525 (LysM) [UQB20016.1]; I9H08_06800 [UQB21527.1]; I9H08_02500 [UQB20762.1]
CBMnc (1): I9H08_13260 [UQB17951.1]

Together, these records describe Pseudomonas syringae pv. syringae Pss9644.